EMBL GEMs Chryseobacterium hispalense DSM 25574: Exchange and demand reactions
Organism: Chryseobacterium hispalense DSM 25574
166 reactions.

Boundary reactions, extracellular space, both ways: (S)-Propane-1,2-diol; D-Glucose; H2O; 1,4-alpha-D-glucan; H+; 2-Oxobutanoate; L-Leucine; 4-Aminobenzoate; 4-Hydroxybenzoate; Chloride; 5-Methylthio-D-ribose; L-Arabinose; L Arabinitol; Acetaldehyde; Acetate; Phosphate; R Acetoin; Adenosine; Inosine; Ammonium; 2-Oxoglutarate; L-Malate; D-Alanyl-D-alanine; L-Asparagine; L-Cysteine; D-Alanine; L-Glutamine; L-Threonine; L-Arginine; Cys-Gly; Maltose; Amylose (n=300 repeat units, alpha-1,4-glc); N-Acetyl-D-glucosamine(anhydrous)N-Acetylmuramic acid; D Arabinose; Fe3+; L-Lysine; Ornithine; L-Aspartate; Arsenite; Arsenate; Potassium; L-Proline; Cellobiose; Methanol; Butyrate (n-C4:0); Benzoate; Calcium; Magnesium; Mn2+; Co2+; Zinc; Succinate; Formate; Oxalate; CO2; Cu2+; Cu+; O2; L-Glutamate; Cytidine; Diacetyl; Deoxyadenosine; Deoxyinosine; Deoxycytidine; Deoxyguanosine; 2-3-dihydroxybenzoylserine trimer-Fe-III; D-Lactate; Deoxyribose; Deoxyuridine; Phosphoethanolamine KDO(2)-lipid (A); D-Galacturonate; Ethanolamine; Ethanol; H2; Fe2+; Enterochelin; Fe-enterobactin; Fumarate; D-Glucose 1-phosphate; Sn-Glycero-3-phosphoethanolamine; Alpha-D-Galactose 1-phosphate; D-Galactose; Galactitol; Reduced glutathione; D-Glucuronate; Beta-1,3/1,4-glucan (Barley, n=6, Glc beta1->3,4 Glc); Beta-1,3/1,4-glucan (Barley, n=4, Glc beta1->3,4 Glc); D-Glyceraldehyde; Glycolate; Glycogen (n=1500 repeat units) (glc alpha 1,4/6 glc); Glycogen; Glycerol; 4-Amino-4-deoxy-L-arabinose modified core oligosaccharide lipid A (G. metallireducens, variant 2); Guanosine; Oxidized glutathione; Hydrogen peroxide; Guanine; Hydrogen sulfide; Protoheme; 4-Hydroxyphenylacetate; Hypoxanthine; Taurine; Isobutyrate; Isocitrate; L-Isoleucine; Myo-Inositol; KDO(2)-lipid IV(A); Alpha L Arabinan; Lactose; L-alanine-L-glutamate; Laminaribiose; Laminarin (n=30 repeat units, beta -1,3 glc); L-Lyxose; D-Malate; Maltoheptaose; Mannotetraose; Two linked disacharide pentapeptide murein units (uncrosslinked, middle of chain); Two disacharide linked murein units, pentapeptide crosslinked tetrapeptide (A2pm->D-ala) (middle of chain); Two disacharide linked murein units, pentapeptide corsslinked tripeptide (A2pm->A2pm) (middle of chain); Three linked disacharide pentapeptide murein units (uncrosslinked, middle of chain); Three disacharide linked murein units (pentapeptide crosslinked tetrapeptide (A2pm->D-ala) tetrapeptide corsslinked tetrapeptide (A2pm->D-ala)) (middle of chain); L-Methionine; Molybdate; Undecaprenyl-diphospho-N-acetylmuramoyl-(N-acetylglucosamine)-L-ala-D-glu-meso-2,6-diaminopimeloyl-D-ala-D-ala; Undecaprenyl diphosphate; Nitrous oxide; NMN; Nitrite; Nitrate; Nitric oxide; Uridine; Oxaloacetate; Undecaprenyl diphosphate galactose-rhamnose-mannose-abequose-acetyl; Orotate; Phenylacetic acid; Propionate (n-C3:0); L-Prolinylglycine; Putrescine; Pyridoxine; Pyruvate; Sulfate; L-Valine; Ribitol; Spermidine; Urea; D-Ribose; L-Rhamnose; Salmochelin-S4-Fe-III; Salmochelin-S4; D-Sorbitol.

Boundary reactions, extracellular space, both ways: Sulfur; D-tartrate; Thymidine; Thymine; Toluene; Undecaprenyl phosphate; Xanthosine; Xylan (12 backbone units, 3 glcur side chain); Xylan (4 backbone units, 1 glcur side chain); Xylan (8 backbone units, 2 glcur side chain); Xylotriose; Xylobiose.

Boundary reactions, cytosol, leaves the system: P-Cresol; 5'-deoxyribose; Bis-molybdopterin guanine dinucleotide; Lipoate (protein bound).